A KEGG organism pathway
Organism: Bordetella sp. H567 (Prokaryotes > Bacteria > Betaproteobacteria > Bordetella)
Derived from the reference map by orthology, which does not show that the pathway is active here.

## Interactions and regulation (reference wiring, genes placed by orthology)
Key: -> activation, -| inhibition, => induced expression, =| repressed expression, --- binding, -+- dissociation, ..> indirect effect, -/- lost interaction, ... state change.
Orthophosphate is linked to AKI39_22425 [phoR] (relation type not given)
AKI39_22425 [phoR] -> AKI39_22420 [phoB] (phosphorylation)
Potassium cation is linked to AKI39_04790 [envZ]/AKI39_17875 [envZ] (relation type not given)
AKI39_04790 [envZ]/AKI39_17875 [envZ] -> ompR/AKI39_17870 [ompR] (phosphorylation)
Copper is linked to AKI39_20485 [cusS] (relation type not given)
AKI39_20485 [cusS] -> AKI39_01090 [cusR]/AKI39_20480 [cusR] (phosphorylation)
AKI39_04670 [baeS] -> AKI39_04675 [baeR] (phosphorylation)
AKI39_04675 [baeR] =| AKI39_20470 [mdtA]/AKI39_21890 [mdtA]; AKI39_20475 [mdtB]/AKI39_21885 [mdtB]; AKI39_21880 [mdtC]
AKI39_18900 [kdpE] => AKI39_18880 [kdpA]; AKI39_18885 [kdpB]; AKI39_18890 [kdpC]
AKI39_02815 [tctE]/AKI39_19820 [tctE] -> AKI39_02820 [tctD]/AKI39_19825 [tctD] (phosphorylation)
AKI39_02820 [tctD]/AKI39_19825 [tctD] => AKI39_03470 [tctA] group (AKI39_03470 [tctA], AKI39_11985 [tctA], AKI39_12530 [tctA], AKI39_19790 [tctA], AKI39_19810 [tctA], AKI39_21240 [tctA], AKI39_21455 [tctA]); AKI39_12535 [tctB] group (AKI39_12535 [tctB], AKI39_19785 [tctB], AKI39_19815 [tctB], AKI39_21460 [tctB]); AKI39_04950 [tctC] group (AKI39_04950 [tctC], AKI39_12540 [tctC], AKI39_21465 [tctC], AKI39_21495 [tctC])
AKI39_10740 [glnD] -> AKI39_14435 [glnB]
AKI39_14435 [glnB] -> AKI39_13875 [glnL]
AKI39_13875 [glnL] -> AKI39_13870 [glnG] (phosphorylation)
AKI39_13870 [glnG] => glnA/AKI39_09245 [glnA]/AKI39_24590 [glnA]
Nitrogen is linked to AKI39_13875 [glnL] and AKI39_23055 [ntrY] (relation type not given)
AKI39_23055 [ntrY] -> AKI39_23050 [ntrX] (phosphorylation)
AKI39_00745 [rpoN]/AKI39_15875 [rpoN] => AKI39_08505 [pilA]
the complex of AKI39_10460 [cheA] + AKI39_10470 [tsr] group (AKI39_10470 [tsr], AKI39_10580 [tsr], AKI39_10590 [tsr], AKI39_19270 [mcp], AKI39_20330 [mcp]) + AKI39_10465 [cheW] -> AKI39_10455 [cheY]/AKI39_10485 [cheY]; AKI39_10480 [cheB]/AKI39_19990 [cheB] (phosphorylation)
AKI39_10480 [cheB]/AKI39_19990 [cheB] -| AKI39_10470 [tsr] group (demethylation)
AKI39_10475 [cheR]/AKI39_19985 [cheR] -> AKI39_10470 [tsr] group (methylation)
the complex of AKI39_17300 [wspA] + AKI39_17305 [wspB]/AKI39_17315 [wspD] + AKI39_17320 [wspE] -> AKI39_17330 [wspR]; AKI39_17325 [wspF] (phosphorylation)
AKI39_17325 [wspF] -| AKI39_17300 [wspA] (demethylation)
AKI39_17330 [wspR] is linked to 3',5'-Cyclic diGMP (relation type not given)
AKI39_17310 [wspC] -> AKI39_17300 [wspA] (methylation)
Oxygen is linked to AKI39_13070 [fixL] (relation type not given)
AKI39_18630 [regB] -> AKI39_18635 [regA] (phosphorylation)
AKI39_18635 [regA] => AKI39_19755 [CYC]; AKI39_00650 [UQCRFS1]; AKI39_00655 [CYTB]; AKI39_00660 [CYC1]; AKI39_05345 [ccoN]/AKI39_13025 [ccoN]; AKI39_05340 [ccoO]/AKI39_13030 [ccoO]; AKI39_13035 [ccoQ]; AKI39_13040 [ccoP]; AKI39_04780 [cydA]/AKI39_18685 [cydA]; AKI39_04785 [cydB]/AKI39_18690 [cydB]
AKI39_10515 [flgM] -| fliA

## Genes
AKI39_22425: histidine kinase [K07636; EC 2.7.13.3]
AKI39_22420: chemotaxis protein CheY [K07657]
AKI39_05000: metallophosphatase [K01113; EC 3.1.3.1]
AKI39_06075: phosphate ABC transporter substrate-binding protein [K02040]
AKI39_04790: ATPase [K07638; EC 2.7.13.3]
AKI39_17875: histidine kinase [K07638; EC 2.7.13.3]
ompR (AKI39_04795): osmolarity response regulator [K07659]
AKI39_17870: chemotaxis protein CheY [K07659]
AKI39_07735: serine peptidase [K04771; EC 3.4.21.107]
AKI39_08280: peptidase [K04771; EC 3.4.21.107]
AKI39_04670: hypothetical protein [K07642; EC 2.7.13.3]
AKI39_04675: transcriptional regulator [K07664]
AKI39_20470: RND transporter [K07799]
AKI39_21890: secretion protein HlyD [K07799]
AKI39_20475: acriflavine resistance protein B [K07788]
AKI39_21885: multidrug transporter [K07788]
AKI39_21880: multidrug transporter [K07789]
AKI39_20485: histidine kinase [K07644; EC 2.7.13.3]
AKI39_01090: transcriptional regulator [K07665]
AKI39_20480: transcriptional regulator [K07665]
AKI39_10435: transcriptional regulator [K02403]
AKI39_10440: transcriptional regulator [K02402]
AKI39_10425: flagellin [K02406]
fliA (AKI39_10430): flagellar biosynthesis sigma factor [K02405]
AKI39_10445: flagellar motor protein MotA [K02556]
AKI39_12235: chemotaxis protein MotA [K02556]
AKI39_18900: transcriptional regulator [K07667]
AKI39_18880: ATPase [K01546]
AKI39_18885: potassium-transporting ATPase subunit B [K01547; EC 7.2.2.6]
AKI39_18890: hypothetical protein [K01548]
AKI39_02815: signal protein [K07649; EC 2.7.13.3]
AKI39_19820: histidine kinase [K07649; EC 2.7.13.3]
AKI39_02820: chemotaxis protein CheY [K07774]
AKI39_19825: transcriptional regulator [K07774]
AKI39_03470: hypothetical protein [K07793]
AKI39_11985: hypothetical protein [K07793]
AKI39_12530: tricarboxylate transporter [K07793]
AKI39_19790: hypothetical protein [K07793]
AKI39_19810: hypothetical protein [K07793]
AKI39_21240: hypothetical protein [K07793]
AKI39_21455: C4-dicarboxylate ABC transporter permease [K07793]
AKI39_12535: small permease of tripartite tricarboxylate transporter [K07794]
AKI39_19785: tricarboxylate transporter [K07794]
AKI39_19815: tripartite tricarboxylate transporter TctB [K07794]
AKI39_21460: hypothetical protein [K07794]
AKI39_04950: ABC transporter substrate-binding protein [K07795]
AKI39_12540: tricarboxylate transporter [K07795]
AKI39_21465: ABC transporter substrate-binding protein [K07795]
AKI39_21495: hypothetical protein [K07795]
AKI39_00375: cytochrome C oxidase subunit I [K02259; EC 1.17.99.9]
AKI39_00005: chromosomal replication initiator protein DnaA [K02313]
AKI39_07035: hypothetical protein [K08641; EC 3.4.13.22]
AKI39_13470: hypothetical protein [K01644; EC 4.1.3.34]
AKI39_14115: citryl-CoA lyase [K01644; EC 4.1.3.34]
AKI39_23760: citrate lyase subunit beta [K01644; EC 4.1.3.34]
AKI39_07195: fumarate reductase [K00244; EC 1.3.5.1]
AKI39_07165: fumarate reductase [K00245; EC 1.3.5.1]
AKI39_07170: succinate dehydrogenase [K00246]
AKI39_07175: succinate dehydrogenase [K00247]
AKI39_13060: hypothetical protein [K07675; EC 2.7.13.3]
AKI39_09120: chemotaxis protein CheY [K07687]
AKI39_19415: hypothetical protein [K07687]
AKI39_18655: hypothetical protein [K07690]
AKI39_08950: hypothetical protein [K02651]
AKI39_08970: hypothetical protein [K02279]
AKI39_08975: secretion protein [K02280]
AKI39_08980: hypothetical protein [K02283; EC 7.4.2.8]
AKI39_08985: pilus assembly protein [K12510]
AKI39_08990: hypothetical protein [K12511]
AKI39_10740: protein-PII uridylyltransferase [K00990; EC 2.7.7.59]
AKI39_14435: transcriptional regulator [K04751]
AKI39_13875: histidine kinase [K07708; EC 2.7.13.3]
AKI39_13870: chemotaxis protein CheY [K07712]
AKI39_09245: glutamine synthetase [K01915; EC 6.3.1.2]
glnA (AKI39_13880): glutamine synthetase [K01915; EC 6.3.1.2]
AKI39_24590: glutamine synthetase [K01915; EC 6.3.1.2]
AKI39_23055: histidine kinase [K13598; EC 2.7.13.3]
AKI39_23050: XRE family transcriptional regulator [K13599]
AKI39_00850: acetyl-CoA acetyltransferase [K00626; EC 2.3.1.9]
AKI39_08140: acetyl-CoA acetyltransferase [K00626; EC 2.3.1.9]
AKI39_16135: C4-dicarboxylate transporter [K11103]
AKI39_00745: RNA polymerase subunit sigma-54 [K03092]
AKI39_15875: RNA polymerase factor sigma-54 [K03092]
AKI39_08505: fimbrial protein [K02650]
AKI39_10475: chemotaxis protein CheR [K00575; EC 2.1.1.80]
AKI39_19985: chemotaxis protein CheR [K00575; EC 2.1.1.80]
AKI39_19270: chemotaxis protein [K03406]
AKI39_20330: histidine kinase [K03406]
AKI39_10470: chemotaxis protein [K05874]
AKI39_10580: chemotaxis protein [K05874]
AKI39_10590: chemotaxis protein [K05874]
AKI39_10465: chemotaxis protein CheW [K03408]
AKI39_10460: chemotaxis protein CheA [K03407; EC 2.7.13.3]
AKI39_10455: chemotaxis protein CheY [K03413]
AKI39_10485: chemotaxis protein CheY [K03413]
AKI39_10480: chemotaxis protein [K03412; EC 3.1.1.61, 3.5.1.44]
AKI39_19990: chemotaxis protein CheB [K03412; EC 3.1.1.61, 3.5.1.44]
AKI39_17310: hypothetical protein [K13486]
AKI39_17300: chemotaxis protein [K13487]
AKI39_17305: hypothetical protein [K13488]
AKI39_17315: hypothetical protein [K13489]
AKI39_17320: chemotaxis protein CheA [K13490]
AKI39_17325: hypothetical protein [K13491; EC 3.1.1.61]
AKI39_17330: diguanylate cyclase [K11444; EC 2.7.7.65]
AKI39_11790: hypothetical protein [K11354; EC 2.7.13.3]
AKI39_00440: ABC transporter substrate-binding protein [K11688]
AKI39_02215: signal peptidase [K11688]
AKI39_02355: C4-dicarboxylate ABC transporter [K11688]
AKI39_02625: ABC transporter substrate-binding protein [K11688]
AKI39_03730: C4-dicarboxylate ABC transporter substrate-binding protein [K11688]
AKI39_07415: ABC transporter substrate-binding protein [K11688]
AKI39_11415: C4-dicarboxylate ABC transporter substrate-binding protein [K11688]
AKI39_11545: ABC transporter substrate-binding protein [K11688]
AKI39_12200: ABC transporter substrate-binding protein [K11688]
AKI39_21365: ABC transporter substrate-binding protein [K11688]
AKI39_22195: C4-dicarboxylate ABC transporter [K11688]
AKI39_23280: ABC transporter substrate-binding protein [K11688]
AKI39_00450: C4-dicarboxylate ABC transporter permease [K11689]
AKI39_02350: C4-dicarboxylate ABC transporter permease [K11689]
AKI39_02630: ABC transporter permease [K11689]
AKI39_11410: C4-dicarboxylate ABC transporter substrate-binding protein [K11689]
AKI39_11580: C4-dicarboxylate ABC transporter substrate-binding protein [K11689]
AKI39_21360: C4-dicarboxylate ABC transporter substrate-binding protein [K11689]
AKI39_22200: hypothetical protein [K11689]
AKI39_00445: L-dehydroascorbate transporter large permease subunit [K11690]
AKI39_02345: hypothetical protein [K11690]
AKI39_02635: ABC transporter permease [K11690]
AKI39_11405: C4-dicarboxylate ABC transporter permease [K11690]
AKI39_11585: C4-dicarboxylate ABC transporter [K11690]
AKI39_21355: C4-dicarboxylate ABC transporter [K11690]
AKI39_22205: C4-dicarboxylate ABC transporter [K11690]
AKI39_03725: C4-dicarboxylate ABC transporter permease [K21393]
AKI39_07420: ABC transporter permease [K21393]
AKI39_12205: ABC transporter permease [K21393]
AKI39_23275: ABC transporter permease [K21393]
AKI39_13070: histidine kinase [K14986; EC 2.7.13.3]
AKI39_04635: hypothetical protein [K10004; EC 7.4.2.1]
AKI39_04630: amino acid ABC transporter permease [K10002]
AKI39_04625: glutamate ABC transporter permease [K10003]
AKI39_04620: ABC transporter [K10001]
AKI39_23195: Crp/Fnr family transcriptional regulator [K10914]
AKI39_18630: histidine kinase [K15011; EC 2.7.13.3]
AKI39_18635: chemotaxis protein CheY [K15012]
AKI39_00650: ubiquinol-cytochrome C reductase [K00411; EC 7.1.1.8]
AKI39_00655: cytochrome B [K00412]
AKI39_00660: cytochrome C [K00413]
AKI39_19755: cytochrome C [K08738]
AKI39_05345: hypothetical protein [K00404; EC 7.1.1.9]
AKI39_13025: cytochrome C oxidase Cbb3 [K00404; EC 7.1.1.9]
AKI39_05340: cytochrome C oxidase [K00405]
AKI39_13030: peptidase S41 [K00405]
AKI39_13035: cytochrome oxidase [K00407]
AKI39_13040: cytochrome oxidase subunit III [K00406]
AKI39_04780: transmembrane cytochrome oxidase [K00425; EC 7.1.1.7]
AKI39_18685: cytochrome D ubiquinol oxidase subunit I [K00425; EC 7.1.1.7]
AKI39_04785: cytochrome oxidase [K00426; EC 7.1.1.7]
AKI39_18690: ubiquinol oxidase subunit II [K00426; EC 7.1.1.7]
AKI39_07370: multidrug MFS transporter [K01991]
AKI39_19205: hypothetical protein [K01991]
AKI39_15395: protein tyrosine phosphatase [K25307; EC 3.1.3.48]
AKI39_07375: tyrosine protein kinase [K16692; EC 2.7.10.3]
AKI39_15685: iron dicitrate transport regulator FecR [K07165]
AKI39_10515: flagellar biosynthesis protein FlgM [K02398]

This pathway is Two-component system - Bordetella sp. H567.
KEGG pathway boh02020
Class: Environmental Information Processing > Signal transduction
